A KEGG organism pathway
Organism: Candidatus Kaistella beijingensis (Prokaryotes > Bacteria > Bacteroidota > Kaistella)
Derived from the reference map by orthology, which does not show that the pathway is active here.

Interactions and regulation (reference wiring, genes placed by orthology)
Key: -> activation, -| inhibition, => induced expression, =| repressed expression, --- binding, -+- dissociation, ..> indirect effect, -/- lost interaction, ... state change.
J4771_00140 [acrA]/J4771_03190 [acrA]/J4771_09965 [acrA] --- J4771_00135 [acrB] group (J4771_00135 [acrB], J4771_03195 [acrB], J4771_09970 [acrB], J4771_10335 [acrB])
the complex of J4771_00140 [acrA]/J4771_03190 [acrA]/J4771_09965 [acrA] + J4771_00135 [acrB] group --- J4771_02145 [tolC]/J4771_03180 [tolC]/J4771_09110 [tolC]
lpxA -> KDO2-lipid A

Genes
J4771_10625: N-acetylmuramoyl-L-alanine amidase [K01448; EC 3.5.1.28]
J4771_10605: trypsin-like peptidase domain-containing protein [K04771; EC 3.4.21.107]
J4771_02265: peptidylprolyl isomerase [K03767; EC 5.2.1.8]
J4771_00140: efflux RND transporter periplasmic adaptor subunit [K03585]
J4771_03190: efflux RND transporter periplasmic adaptor subunit [K03585]
J4771_09965: efflux RND transporter periplasmic adaptor subunit [K03585]
J4771_00135: efflux RND transporter permease subunit [K18138]
J4771_03195: efflux RND transporter permease subunit [K18138]
J4771_09970: efflux RND transporter permease subunit [K18138]
J4771_10335: efflux RND transporter permease subunit [K18138]
J4771_02145: TolC family protein [K12340]
J4771_03180: TolC family protein [K12340]
J4771_09110: TolC family protein [K12340]
lpxA (J4771_06280): acyl-ACP--UDP-N-acetylglucosamine O-acyltransferase [K00677; EC 2.3.1.129]

Name of this pathway: Cationic antimicrobial peptide (CAMP) resistance - Candidatus Kaistella beijingensis
KEGG pathway kbe01503
Class: Human Diseases > Drug resistance: antimicrobial
